Carbohydrate-active enzymes of one genome, by CAZy family (JGI protein ids).
Glycoside Hydrolases (GH) in 97 proteins; GlycosylTransferases (GT) in 88 proteins; Polysaccharide Lyases (PL) in 2 proteins; Carbohydrate Esterases (CE) in 14 proteins; Auxiliary Activitys (AA) in 10 proteins; Carbohydrate-Binding Modules (CBM) in 9 proteins

GH1
  118218
GH2
  394025
  382542
GH3
  349226
  379222
GH5
  333590
  349033
  385835
  390491
  349872
  397013
  377003
  270766
  378138
GH12
  16429
GH13
  404092
  361276
  400607
  364959
  375870
GH13+GH133
  392677
GH13+GT5
  415021
GH15
  358076
  379902
GH16
  393617
  402589
  365192
  389053
  340410
  347203
  377235
  392647
  377236
  333748
  384423
GH17
  405367
  385952
  385953
  353036
GH18
  403726
  333827
GH18+CBM19
  377360
  232194
GH27
  208979
GH28
  23979
  400672
  346622
  338829
  383619
  336786
GH31
  381996
GH32
  379705
  20142
GH37
  391187
  351760
GH38
  55493
GH43
  376429
  376431
GH45
  393923
  393922
GH47
  337023
  377461
  379530
GH53
  394521
GH63
  402172
GH71
  371101
  335685
GH72
  377529
  230824
GH72+CBM43
  390167
GH76
  401796
GH81
  176037
  347360
  379733
  395737
GH92
  158693
GH105
  391947
GH106
  139835
GH125
  348146
  347987
GH128
  320876
  377248
  376060
  394984
  393341
  378298
  392829
  376057
GH132
  389461
  350519
GHnc
  402934
  336737
  383614
  75837
GT1
  267731
  345938
  243194
GT2
  331612
  349067
  395110
  248217
  346147
  378768
  351188
  395472
  383612
  371937
GT3
  394662
GT4
  402462
  367902
  341310
GT8
  71402
  349100
  158727
  380030
  334929
GT15
  382062
  352408
  377427
  346931
  401944
GT20
  375435
  387165
  388435
GT21
  384077
GT22
  377135
  340886
  298333
  397651
GT24
  394192
GT25
  20667
GT31
  388737
  387219
  387220
GT32
  386140
  379258
  387092
  342030
  403702
  76437
  346549
GT33
  377168
GT34
  391685
  346952
  377931
  380780
GT35
  353969
GT39
  401416
  403627
  379857
GT48
  408204
GT50
  376887
GT57
  343652
  21318
GT58
  344604
GT59
  392913
GT62
  163612
  346746
  410235
GT66
  382137
GT71
  378256
  380131
  404899
GT76
  46236
GTnc
  377251
  60714
  348643
  380290
  380281
  313427
  372810
  385975
  347196
  384958
  393088
  347062
  380282
  337663
  404068
  42841
  348516
PL4
  389259
  389258
CE4
  367160
CE5
  270635
CE8
  385610
  376666
CE9
  382850
CE12
  45587
CE16
  47645
  387812
  47641
  387806
  47656
  380457
CEnc
  26713
  398743
AA1
  364432
  346497
  348990
  298482
  346443
AA2
  304776
AA3
  147521
  349691
AA6
  393685
AA11
  348511
CBM18+GH16
  408258
CBM21
  386349
CBM48
  377059
CBM48+GH13
  378324
CBM52
  390463
CBM63
  393484

Name of this entry: Protomyces lactucaedebilis 12-1054 v1.0 (Prola1).